Organism: Ananas comosus
Source: MapMan bin assignment (PLAZA 5.0)

GTP-cyclohydrolase (1):
LOC109711089

Dihydroneopterin aldolase (1):
Aco020278

MapMan bin: Coenzyme metabolism > tetrahydrofolate metabolism > pterin biosynthesis
Identifier: 7.5.2
Parent bin: Coenzyme metabolism > tetrahydrofolate metabolism
Child terms with annotated genes: Coenzyme metabolism > tetrahydrofolate metabolism > pterin biosynthesis > GTP-cyclohydrolase (GCH1) (1); Coenzyme metabolism > tetrahydrofolate metabolism > pterin biosynthesis > dihydroneopterin aldolase (1)
